Prephenate biosynthesis in Helicobacter apodemus

Class: Metabolic intermediate biosynthesis. Proteins placed by automatic annotation (unreviewed entries).

Sub-pathway: prephenate from chorismate
Step 1 of 1: chorismate mutase (EC 5.4.99.5); prephenate dehydratase (EC 4.2.1.51). Genes: pheA (LS72_003065, A0A4U8UI23)
  chorismate = prephenate [RHEA:13897]
  prephenate + H(+) = 3-phenylpyruvate + CO2 + H2O [RHEA:21648]
